Penicillium chrysogenum (RamanLab/Metabolic-Modelling-of-the-ISS-Microbiome): Riboflavin metabolism
Organism: Penicillium chrysogenum
8 reactions and 8 genes.
The model file names no subsystems; reactions are grouped by the subsystem or pathway that their identifiers have in BiGG, VMH, KEGG or MetaCyc, so a group may be only a fragment of its pathway.

- GTP -> 2,5-Diamino-6-(5'-phosphoribosylamino)-4-pyrimidineone + Formate + PPi in the cytosol. GTP 7,8-8,9-dihydrolase (diphosphate-forming) (EC 3.5.4.25), encoded by EN45_111590. Rhea 23705, 23707; KEGG R00425; MetaNetX MNXR141834, MNXR100455.
- 5-Amino-6--5-phosphoribosylaminouracil + NADPH -> 5-Amino-6--5-phosphoribitylaminouracil + NADP in the cytosol. 5-amino-6-(5-phosphoribitylamino)uracil:NADP+ 1'-oxidoreductase (EC 1.1.1.193), encoded by EN45_086570 and EN45_029610. Rhea 17847, 17848; KEGG R03458; MetaNetX MNXR95898.
- D-Ribulose5-phosphate -> 3-4-dihydroxy-2-butanone4-phosphate + Formate in the cytosol. D-ribulose 5-phosphate formate-lyase (L-3,4-dihydroxybutan-2-one-4-phosphate-forming) (EC 4.1.99.12), encoded by EN45_102570. Rhea 18458, 18460; KEGG R07281; MetaNetX MNXR97178.
- 4--1-D-Ribitylamino-5-aminouracil + 3-4-dihydroxy-2-butanone4-phosphate -> 6-7-Dimethyl-8--1-D-ribityllumazine + 2 H2O + Phosphate in the cytosol. 6,7-dimethyl-8-ribityllumazine synthase (EC 2.5.1.78), encoded by EN45_001060. Rhea 26155; KEGG R04457; MetaNetX MNXR97501.
- 2 6-7-Dimethyl-8--1-D-ribityllumazine -> 4--1-D-Ribitylamino-5-aminouracil + Riboflavin in the cytosol. 6,7-dimethyl-8-(1-D-ribityl)lumazine:6,7-dimethyl-8-(1-D-ribityl)lumazine 2,3-butanediyltransferase (EC 2.5.1.9), encoded by EN45_001060. Rhea 20775, 20773; KEGG R00066; MetaNetX MNXR103430.
- ATP + Riboflavin -> ADP + FMN in the cytosol. ATP:riboflavin 5'-phosphotransferase (EC 2.7.1.26), encoded by EN45_097130. Rhea 14360, 14358; KEGG R00549; MetaNetX MNXR103429.
- FMN + H2O -> Phosphate + Riboflavin in the cytosol. Riboflavin-5-phosphate phosphohydrolase (acid optimum) (EC 3.1.3.102, 3.1.3.2, 3.1.3.-), encoded by EN45_015530. Rhea 35588, 35590; KEGG R00548; MetaNetX MNXR95393.
- ATP + FMN -> FAD + PPi in the cytosol. ATP:FMN adenylyltransferase (EC 2.7.7.2), encoded by EN45_082360. Rhea 17238, 17240; KEGG R00161; MetaNetX MNXR95501.

Genes: EN45_111590, EN45_086570, EN45_029610, EN45_015530, EN45_001060, EN45_082360, EN45_097130, EN45_102570